One subsystem of AGORA2 Leuconostoc citreum LBAE E16, a genome-scale metabolic model of Leuconostoc citreum LBAE E16, version 2.01: 18 reactions and 3 genes.
Reactions are grouped by the subsystem they have in other AGORA2 strains.

1. Hydrolysis of L-alanyl-L-aspartate, EC 3.4.11.23
   L-alanyl-L-aspartate + H2O <-> L-alanine + L-aspartate  (cytoplasm)
   Genes: LEUCOE16_RS06925 or LEUCOE16_RS07220 or LEUCOE16_RS03470

2. Hydrolysis of L-alanyl-L-glutamine, EC 3.4.11.23
   L-alanyl-L-glutamine + H2O <-> L-alanine + L-glutamine  (cytoplasm)
   Genes: LEUCOE16_RS06925 or LEUCOE16_RS03470 or LEUCOE16_RS07220

3. Hydrolysis of L-alanyl-L-glutamate, EC 3.4.11.23
   L-alanyl-L-glutamate + H2O <-> L-alanine + L-glutamate  (cytoplasm)
   Genes: LEUCOE16_RS06925 or LEUCOE16_RS07220 or LEUCOE16_RS03470

4. Hydrolysis of L-alanylglycine, EC 3.4.11.23
   L-alanylglycine + H2O <-> L-alanine + Glycine  (cytoplasm)
   Genes: LEUCOE16_RS06925 or LEUCOE16_RS07220 or LEUCOE16_RS03470

5. Hydrolysis of L-alanyl-L-histidine, EC 3.4.11.23
   L-alanyl-L-histidine + H2O <-> L-alanine + L-histidine  (cytoplasm)
   Genes: LEUCOE16_RS06925 or LEUCOE16_RS03470 or LEUCOE16_RS07220

6. Hydrolysis of L-alanyl-L-leucine, EC 3.4.11.23
   L-alanyl-L-leucine + H2O <-> L-alanine + L-leucine  (cytoplasm)
   Genes: LEUCOE16_RS06925 or LEUCOE16_RS03470 or LEUCOE16_RS07220

7. Hydrolysis of L-alanyl-L-threonine, EC 3.4.11.23
   L-alanyl-L-threonine + H2O <-> L-alanine + L-threonine  (cytoplasm)
   Genes: LEUCOE16_RS06925 or LEUCOE16_RS07220 or LEUCOE16_RS03470

8. Hydrolysis of L-methionyl-L-alanine, EC 3.4.11.23
   H2O + L-methionyl-L-alanine <-> L-alanine + L-methionine  (cytoplasm)
   Genes: LEUCOE16_RS06925 or LEUCOE16_RS03470 or LEUCOE16_RS07220

9. Hydrolysis of Glycyl-L-methionine, EC 3.4.11.23
   Glycyl-L-methionine + H2O <-> Glycine + L-methionine  (cytoplasm)
   Genes: LEUCOE16_RS06925 or LEUCOE16_RS07220 or LEUCOE16_RS03470

10. Hydrolysis of Glycyl-L-asparagine, EC 3.4.11.23
   Glycyl-L-asparagine + H2O <-> L-asparagine + Glycine  (cytoplasm)
   Genes: LEUCOE16_RS06925 or LEUCOE16_RS07220 or LEUCOE16_RS03470

11. Hydrolysis of Glycyl-L-aspartate, EC 3.4.11.23
   Glycyl-L-aspartate + H2O <-> L-aspartate + Glycine  (cytoplasm)
   Genes: LEUCOE16_RS06925 or LEUCOE16_RS07220 or LEUCOE16_RS03470

12. Hydrolysis of Glycyl-L-glutamine, EC 3.4.11.23
   Glycyl-L-glutamine + H2O <-> L-glutamine + Glycine  (cytoplasm)
   Genes: LEUCOE16_RS06925 or LEUCOE16_RS03470 or LEUCOE16_RS07220

13. Hydrolysis of Glycyl-L-glutamate, EC 3.4.11.23
   Glycyl-L-glutamate + H2O <-> L-glutamate + Glycine  (cytoplasm)
   Genes: LEUCOE16_RS06925 or LEUCOE16_RS03470 or LEUCOE16_RS07220

14. Hydrolysis of Glycylleucine, EC 3.4.11.2
   Glycylleucine + H2O <-> Glycine + L-leucine  (cytoplasm)
   Genes: LEUCOE16_RS06925 or LEUCOE16_RS03470 or LEUCOE16_RS07220

15. Hydrolysis of Glycylphenylalanine, EC 3.4.11.2
   Glycylphenylalanine + H2O <-> Glycine + L-phenylalanine  (cytoplasm)
   Genes: LEUCOE16_RS06925 or LEUCOE16_RS07220 or LEUCOE16_RS03470

16. Hydrolysis of Prolylglycine, EC 3.4.13.18
   Glycylproline + H2O <-> Glycine + L-proline  (cytoplasm)
   Genes: LEUCOE16_RS06925 or LEUCOE16_RS03470 or LEUCOE16_RS07220

17. Hydrolysis of Glycyl-L-tyrosine, EC 3.4.11.23
   Glycyl-L-tyrosine + H2O <-> Glycine + L-tyrosine  (cytoplasm)
   Genes: LEUCOE16_RS06925 or LEUCOE16_RS03470 or LEUCOE16_RS07220

18. Gly-Cys aminopeptidase
   Gly-Cys + H2O -> L-cysteine + Glycine  (cytoplasm)
   Genes: LEUCOE16_RS06925 or LEUCOE16_RS03470 or LEUCOE16_RS07220

Genes: LEUCOE16_RS06925, LEUCOE16_RS07220, LEUCOE16_RS03470

Subsystem: Peptide metabolism